A KEGG organism pathway
Organism: Kineococcus radiotolerans (Prokaryotes > Bacteria > Actinomycetota > Kineococcus)
Derived from the reference map by orthology, which does not show that the pathway is active here.

Reactions
- 7-Methyl-3-oxo-6-octenoyl-CoA => 5-Methylhex-4-enoyl-CoA. 7-Methyl-3-oxo-6-octenoyl-CoA + CoA <=> 5-Methylhex-4-enoyl-CoA + Acetyl-CoA (R08091, EC 2.3.1.16). Catalysed by acetyl-CoA acyltransferase: Krad_3502.
- 5-Methyl-3-oxo-4-hexenoyl-CoA => 3-Methylcrotonyl-CoA. 5-Methyl-3-oxo-4-hexenoyl-CoA + CoA <=> 3-Methylcrotonyl-CoA + Acetyl-CoA (R08095, EC 2.3.1.16). Catalysed by acetyl-CoA acyltransferase: Krad_3502.

This pathway is Pinene, camphor and geraniol degradation - Kineococcus radiotolerans.
KEGG pathway kra00907
Class: Metabolism > Metabolism of terpenoids and polyketides
